Regulon: Bostr.24340s0006 targets
Species: Boechera stricta
Database: PlantRegMap
Method: promoter motif matches that lie in conserved elements or pass the FunTFBS conservation filter

Targets with a functional binding site (FunTFBS) (65):
Bostr.0556s0513 Bostr.0556s0541 Bostr.0568s0154 Bostr.0597s0187 Bostr.0697s0055 Bostr.10089s0014 Bostr.10089s0018 Bostr.10273s0234 Bostr.12302s0141 Bostr.12659s0327 Bostr.14419s0008 Bostr.14419s0045 Bostr.1460s0124 Bostr.1460s0202 Bostr.15697s0007 Bostr.17775s0019 Bostr.18473s0193 Bostr.19424s0777 Bostr.19424s1061 Bostr.20129s0043 Bostr.22157s0101 Bostr.22252s0012 Bostr.23794s0351 Bostr.23794s0475 Bostr.23794s0867
Bostr.24513s0184 Bostr.24513s0217 Bostr.25219s0494 Bostr.25463s0112 Bostr.25463s0211 Bostr.25494s0015 Bostr.25542s0093 Bostr.25542s0227 Bostr.2570s0164 Bostr.25849s0018 Bostr.25993s0416 Bostr.26527s0167 Bostr.26527s0216 Bostr.26527s0334 Bostr.26675s0133 Bostr.26675s0314 Bostr.26833s0499 Bostr.26833s0733 Bostr.26833s0831 Bostr.26959s0047 Bostr.26959s0070 Bostr.27991s0094 Bostr.28625s0134 Bostr.28625s0279 Bostr.2902s0216
Bostr.29044s0043 Bostr.29827s0110 Bostr.4824s0044 Bostr.4824s0045 Bostr.5325s0008 Bostr.5325s0018 Bostr.5763s0033 Bostr.6251s0127 Bostr.6864s0117 Bostr.6864s0168 Bostr.7128s0223 Bostr.7128s0224 Bostr.7128s0289 Bostr.7867s0753 Bostr.7867s1489

Targets with a motif in a conserved element (253):
Bostr.0568s0411 Bostr.12659s0203 Bostr.10199s0138 Bostr.25993s0400 Bostr.2902s0170 Bostr.19424s0363 Bostr.25463s0177 Bostr.26675s0421 Bostr.2570s0232 Bostr.26833s0466 Bostr.15697s0370 Bostr.7128s0280 Bostr.7867s1037 Bostr.20129s0237 Bostr.3288s0110 Bostr.13175s0070 Bostr.23794s0453 Bostr.10273s0417 Bostr.25849s0016 Bostr.28794s0021 Bostr.26833s0214 Bostr.26833s0267 Bostr.25993s0372 Bostr.6864s0235 Bostr.24513s0101
Bostr.7867s1413 Bostr.12659s0379 Bostr.7867s0963 Bostr.2128s0149 Bostr.7867s1457 Bostr.26833s0641 Bostr.10273s0344 Bostr.26833s0007 Bostr.7128s0697 Bostr.25463s0016 Bostr.10199s0132 Bostr.2902s0312 Bostr.28625s0145 Bostr.7867s1361 Bostr.30275s0178 Bostr.26675s0215 Bostr.26959s0074 Bostr.7128s0168 Bostr.26833s0373 Bostr.25993s0592 Bostr.0568s0152 Bostr.10273s0138 Bostr.7867s0998 Bostr.7128s0169 Bostr.10689s0135
Bostr.13158s0179 Bostr.7867s0864 Bostr.30275s0054 Bostr.13671s0396 Bostr.19424s0421 Bostr.12659s0164 Bostr.20129s0080 Bostr.20903s0056 Bostr.26527s0447 Bostr.23794s0098 Bostr.23794s0670 Bostr.26833s0422 Bostr.25542s0102 Bostr.30275s0184 Bostr.23794s0432 Bostr.10273s0298 Bostr.13129s0047 Bostr.7867s0693 Bostr.7867s0964 Bostr.29223s0015 Bostr.26527s0091 Bostr.19424s0362 Bostr.19424s0546 Bostr.2570s0048 Bostr.0124s0194
Bostr.7867s1541 Bostr.7903s0133 Bostr.7867s1235 Bostr.3640s0141 Bostr.3288s0193 Bostr.29827s0022 Bostr.12659s0339 Bostr.7867s1234 Bostr.7867s1149 Bostr.13671s0257 Bostr.25993s0290 Bostr.26959s0017 Bostr.10273s0384 Bostr.10199s0070 Bostr.10273s0483 Bostr.2570s0301 Bostr.26833s0082 Bostr.25219s0559 Bostr.18351s0361 Bostr.12587s0004 Bostr.20129s0463 Bostr.26527s0076 Bostr.27895s0052 Bostr.15697s0224 Bostr.26833s0549
Bostr.7867s1573 Bostr.24513s0080 Bostr.0597s0141 Bostr.7867s1537 Bostr.9638s0058 Bostr.20129s0278 Bostr.26833s0676 Bostr.26527s0103 Bostr.2021s0034 Bostr.25463s0338 Bostr.29044s0064 Bostr.20129s0328 Bostr.10273s0128 Bostr.25542s0099 Bostr.2570s0001 Bostr.27991s0196 Bostr.26527s0116 Bostr.0556s0017 Bostr.15697s0314 Bostr.19424s0600 Bostr.22252s0282 Bostr.7903s0026 Bostr.18813s0002 Bostr.2902s0173 Bostr.10689s0136
Bostr.7867s1544 Bostr.25219s0126 Bostr.25542s0123 Bostr.15654s0049 Bostr.7128s0379 Bostr.6864s0202 Bostr.28625s0146 Bostr.13208s0023 Bostr.18351s0121 Bostr.23794s0590 Bostr.29827s0290 Bostr.13129s0367 Bostr.12659s0056 Bostr.0697s0045 Bostr.19424s0565 Bostr.2570s0244 Bostr.13129s0134 Bostr.13129s0458 Bostr.19424s1101 Bostr.10689s0037 Bostr.25993s0418 Bostr.7867s0888 Bostr.19424s0272 Bostr.18473s0112 Bostr.11793s0068
Bostr.26833s0440 Bostr.25993s0176 Bostr.25993s0371 Bostr.12659s0414 Bostr.19424s0024 Bostr.7867s0496 Bostr.0556s0373 Bostr.18351s0444 Bostr.13158s0184 Bostr.13129s0250 Bostr.10273s0093 Bostr.25993s0300 Bostr.28625s0254 Bostr.2902s0326 Bostr.15697s0039 Bostr.12659s0158 Bostr.26613s0008 Bostr.19046s0033 Bostr.7867s0228 Bostr.3359s0085 Bostr.2021s0039 Bostr.28794s0020 Bostr.2983s0103 Bostr.7867s1229 Bostr.12302s0083
Bostr.7867s0987 Bostr.26959s0277 Bostr.15774s0256 Bostr.15774s0228 Bostr.6864s0106 Bostr.7867s1565 Bostr.11793s0075 Bostr.7867s1268 Bostr.0568s0243 Bostr.6251s0042 Bostr.6864s0205 Bostr.7867s0495 Bostr.20910s0002 Bostr.7200s0045 Bostr.15774s0327 Bostr.30275s0339 Bostr.0556s0396 Bostr.7867s1428 Bostr.25219s0413 Bostr.7867s0220 Bostr.26527s0352 Bostr.20129s0382 Bostr.23794s0413 Bostr.25993s0311 Bostr.29246s0025
Bostr.19424s0669 Bostr.23794s0439 Bostr.10273s0032 Bostr.13671s0161 Bostr.12659s0206 Bostr.2570s0209 Bostr.19424s0277 Bostr.1460s0107 Bostr.10040s0151 Bostr.0556s0773 Bostr.20129s0079 Bostr.13129s0189 Bostr.20055s0073 Bostr.29827s0016 Bostr.2902s0247 Bostr.18351s0015 Bostr.19424s0155 Bostr.3288s0141 Bostr.2128s0131 Bostr.10199s0025 Bostr.6864s0158 Bostr.11488s0003 Bostr.10273s0418 Bostr.22157s0096 Bostr.30057s0024
Bostr.6864s0074 Bostr.15697s0094 Bostr.26675s0422 Bostr.2570s0051 Bostr.29223s0199 Bostr.2983s0169 Bostr.7867s0764 Bostr.25993s0004 Bostr.0124s0186 Bostr.24513s0073 Bostr.7365s0014 Bostr.20505s0098 Bostr.22252s0011 Bostr.25219s0133 Bostr.3279s0029 Bostr.26833s0625 Bostr.2128s0031 Bostr.15697s0246 Bostr.6864s0173 Bostr.25993s0107 Bostr.0556s0611 Bostr.3640s0076 Bostr.23794s0415 Bostr.6864s0040 Bostr.7867s1110
Bostr.10273s0261 Bostr.30275s0337 Bostr.29223s0196
